One subsystem of EMBL GEMs Serinicoccus marinus DSM 15273, a genome-scale metabolic model of Serinicoccus marinus DSM 15273: 7 reactions and 3 genes.
The model file names no subsystems; reactions are grouped by the subsystem or pathway that their identifiers have in BiGG, VMH, KEGG or MetaCyc, so a group may be only a fragment of its pathway.

1. Allantoinase, EC 3.5.2.5
   Allantoin + H2O => Allantoate + H+  (cytosol)
   Genes: WP_022923723.1

2. Carbamate kinase, EC 2.7.2.2
   ATP + CO2 + Ammonium <=> ADP + Carbamoyl phosphate + 2 H+  (cytosol)
   Genes: WP_022925794.1

3. GLYCL 2, EC 2.1.2.10
   CO2 + 5,10-Methylenetetrahydrofolate + NADH + Ammonium => Glycine + NAD+ + 5,6,7,8-Tetrahydrofolate  (cytosol)
   Genes: WP_022925749.1

4. Nitrate reductase (Menaquinol-8) (periplasm), EC 1.7.99.4
   Menaquinol 8 [cytosol] + Nitrate [periplasm] => Menaquinone 8 [cytosol] + H2O [periplasm] + Nitrite [periplasm]

5. Nitrite Reductase (Ubiquinole-8, periplasm)
   3 Ubiquinol-8 [cytosol] + 2 H+ [periplasm] + Nitrite [periplasm] => 3 Ubiquinone-8 [cytosol] + 2 H2O [periplasm] + Ammonium [periplasm]

6. Nitrite Reductase (Menaquinole-8, periplasm)
   3 Menaquinol 8 [cytosol] + 2 H+ [periplasm] + Nitrite [periplasm] => 3 Menaquinone 8 [cytosol] + 2 H2O [periplasm] + Ammonium [periplasm]

7. Ureidoglycolate hydrolase, EC 3.5.3.19
   2 H+ + H2O + (-)-Ureidoglycolate => CO2 + Glyoxylate + 2 Ammonium  (cytosol)

Genes: WP_022923723.1, WP_022925794.1, WP_022925749.1

Subsystem: Nitrogen metabolism